Nitrogen metabolism in Fusarium ambrosium

Class: Energy metabolism. Proteins placed by automatic annotation (unreviewed entries).

Member: glutamate synthase (NADH) (EC 1.4.1.14). Genes: CDV31_012854 (A0A428T736)
  2 L-glutamate + NAD(+) = L-glutamine + 2-oxoglutarate + NADH + H(+) [RHEA:13753]
